Pathway: Carbapenem biosynthesis - Pseudomonas qingdaonensis
KEGG pathway pqi00332
Organism: Pseudomonas qingdaonensis (Prokaryotes > Bacteria > other Gammaproteobacteria > Pseudomonas)
Genes are placed on KEGG's reference pathway by orthology. The organism may not use every step.
Only part of this genome's gene assignments is listed here.
Class: Metabolism > Biosynthesis of other secondary metabolites

[Reactions]
- L-Glutamate => L-Glutamyl 5-phosphate. ATP + L-Glutamate <=> ADP + L-Glutamyl 5-phosphate (R00239, EC 2.7.2.11). Catalysed by glutamate 5-kinase: KH389_03730.
- L-Glutamyl 5-phosphate => L-Glutamate 5-semialdehyde. L-Glutamate 5-semialdehyde + Orthophosphate + NADP+ <=> L-Glutamyl 5-phosphate + NADPH + H+ (R03313, EC 1.2.1.41). Catalysed by glutamate-5-semialdehyde dehydrogenase: KH389_23645.
